# AA39G00248 targets

Organism: Aethionema arabicum
Source: PlantRegMap
Method: promoter motif matches that lie in conserved elements or pass the FunTFBS conservation filter

Targets with a functional binding site (FunTFBS) (14):
AA21G00371, AA25G00023, AA26G00056, AA26G00159, AA26G00337, AA29G00109, AA32G00292, AA39G00386, AA40G00456, AA40G00653, AA53G00757, AA53G00898, AA56G00015, AA5G00209

Targets with a motif in a conserved element (86):
AA102G00200 AA10G00066 AA10G00146 AA10G00486 AA11G00150 AA13G00045 AA143G00012 AA17G00142 AA18G00182 AA19G00130 AA20G00106 AA20G00128 AA20G00129 AA22G00034 AA23G00059 AA25G00122 AA26G00001 AA26G00112 AA26G00250 AA26G00272 AA26G00488 AA26G00788 AA26G00789 AA27G00181 AA27G00183
AA29G00154 AA29G00326 AA2G00028 AA31G00828 AA32G00182 AA32G00187 AA32G00376 AA32G00521 AA32G00895 AA33G00311 AA380G00001 AA39G00589 AA3G00136 AA3G00137 AA3G00189 AA3G00204 AA3G00205 AA40G00251 AA40G00430 AA40G00615 AA40G00646 AA41G00042 AA44G00615 AA44G00653 AA46G00008
AA46G00033 AA46G00053 AA49G00029 AA4G00285 AA509G00001 AA53G00274 AA53G00293 AA53G00624 AA53G00939 AA53G01216 AA53G01304 AA53G01338 AA54G00116 AA54G00154 AA54G00196 AA54G00237 AA57G00059 AA57G00079 AA57G00286 AA57G00329 AA57G00454 AA57G00499 AA5G00132 AA5G00137 AA5G00232
AA5G00328 AA60G00270 AA60G00287 AA61G00204 AA61G00331 AA77G00034 AA87G00320 AA87G00356 AA8G00066 AA8G00194 AA9G00157
